Glycerophospholipid metabolism in Pseudoalteromonas piscicida DE2 B (part 2 of 2)
Subsystem of EMBL GEMs Pseudoalteromonas piscicida DE2 B, a genome-scale metabolic model of Pseudoalteromonas piscicida DE2 B. It holds 169 reactions and 21 genes.
The model file names no subsystems; reactions are grouped by the subsystem or pathway that their identifiers have in BiGG, VMH, KEGG or MetaCyc, so a group may be only a fragment of its pathway.

89. Lysophospholipase L2 (2-acylglycerophosphoethanolamine, n-C16:1)
   2-Acyl-sn-glycero-3-phosphoethanolamine (n-C16:1) + H2O -> Sn-Glycero-3-phosphoethanolamine + H+ + Hexadecenoate (n-C16:1)  (cytosol)
   Genes: WP_088529873.1

90. Lysophospholipase L2 (2-acylglycerophosphoethanolamine, n-C18:0), EC 3.1.1.5
   2-Acyl-sn-glycero-3-phosphoethanolamine (n-C18:0) + H2O -> Sn-Glycero-3-phosphoethanolamine + H+ + Octadecanoate (n-C18:0)  (cytosol)
   Genes: WP_088529873.1 or WP_088532976.1

91. Lysophospholipase L2 (2-acylglycerophosphoethanolamine, n-C18:1)
   2-Acyl-sn-glycero-3-phosphoethanolamine (n-C18:1) + H2O -> Sn-Glycero-3-phosphoethanolamine + H+ + Octadecenoate (n-C18:1)  (cytosol)
   Genes: WP_088529873.1

92. Lysophospholipase L2 (2-acylglycerophosphoglycerol, n-C12:0)
   2-Acyl-sn-glycero-3-phosphoglycerol (n-C12:0) + H2O -> Dodecanoate (n-C12:0) + Glycerophosphoglycerol + H+  (cytosol)
   Genes: WP_088529873.1

93. Glycerophosphodiester phosphodiesterase (Glycerophosphoglycerol), EC 3.1.4.46
   Glycerophosphoglycerol + H2O -> Glycerol + Glycerol 3-phosphate + H+  (cytosol)
   Genes: WP_088531693.1 or WP_088532036.1

94. Lysophospholipase L2 (2-acylglycerophosphoglycerol, n-C14:0)
   2-Acyl-sn-glycero-3-phosphoglycerol (n-C14:0) + H2O -> Glycerophosphoglycerol + H+ + Tetradecanoate (n-C14:0)  (cytosol)
   Genes: WP_088529873.1

95. Lysophospholipase L2 (2-acylglycerophosphoglycerol, n-C14:1)
   2-Acyl-sn-glycero-3-phosphoglycerol (n-C14:1) + H2O -> Glycerophosphoglycerol + H+ + Tetradecenoate (n-C14:1)  (cytosol)
   Genes: WP_088529873.1

96. Lysophospholipase L2 (2-acylglycerophosphoglycerol, n-C16:0)
   2-Acyl-sn-glycero-3-phosphoglycerol (n-C16:0) + H2O -> Glycerophosphoglycerol + H+ + Hexadecanoate (n-C16:0)  (cytosol)
   Genes: WP_088529873.1

97. Lysophospholipase L2 (2-acylglycerophosphoglycerol, n-C16:1)
   2-Acyl-sn-glycero-3-phosphoglycerol (n-C16:1) + H2O -> Glycerophosphoglycerol + H+ + Hexadecenoate (n-C16:1)  (cytosol)
   Genes: WP_088529873.1

98. Lysophospholipase L2 (2-acylglycerophosphoglycerol, n-C18:0)
   2-Acyl-sn-glycero-3-phosphoglycerol (n-C18:0) + H2O -> Glycerophosphoglycerol + H+ + Octadecanoate (n-C18:0)  (cytosol)
   Genes: WP_088529873.1

99. Lysophospholipase L2 (2-acylglycerophosphoglycerol, n-C18:1)
   2-Acyl-sn-glycero-3-phosphoglycerol (n-C18:1) + H2O -> Glycerophosphoglycerol + H+ + Octadecenoate (n-C18:1)  (cytosol)
   Genes: WP_088529873.1

100. Phosphatidylglycerol phosphate phosphatase (periplasm, n-C14:0), EC 3.1.3.27
   H2O + Phosphatidylglycerophosphate (didodecanoyl, n-C12:0) -> Phosphatidylglycerol (didodecanoyl, n-C12:0) + Phosphate  (periplasm)
   Genes: WP_088529951.1

101. Phospholipase A1 (phosphatidylglycerol, n-C12:0) (periplasm)
   H2O + Phosphatidylglycerol (didodecanoyl, n-C12:0) -> 2-Acyl-sn-glycero-3-phosphoglycerol (n-C12:0) + Dodecanoate (n-C12:0) + H+  (periplasm)
   Genes: WP_088529620.1

102. Phospholipase A2 (phosphatidylglycerol, n-C12:0) (periplasm)
   H2O + Phosphatidylglycerol (didodecanoyl, n-C12:0) -> 1-Acyl-sn-glycero-3-phosphoglycerol (n-C12:0) + Dodecanoate (n-C12:0) + H+  (periplasm)
   Genes: WP_088529620.1

103. Lysophospholipase L1 (2-acylglycerophosphoglycerol, n-C12:0) (periplasm)
   1-Acyl-sn-glycero-3-phosphoglycerol (n-C12:0) + H2O -> Dodecanoate (n-C12:0) + Glycerophosphoglycerol + H+  (periplasm)
   Genes: WP_088532716.1

104. Phosphatidylglycerol phosphate phosphatase (periplasm, n-C14:0)
   H2O + Phosphatidylglycerophosphate (ditetradecanoyl, n-C14:0) -> Phosphatidylglycerol (ditetradecanoyl, n-C14:0) + Phosphate  (periplasm)

105. Phospholipase A1 (phosphatidylglycerol, n-C14:0) (periplasm)
   H2O + Phosphatidylglycerol (ditetradecanoyl, n-C14:0) -> 2-Acyl-sn-glycero-3-phosphoglycerol (n-C14:0) + H+ + Tetradecanoate (n-C14:0)  (periplasm)
   Genes: WP_088529620.1

106. Phospholipase A2 (phosphatidylglycerol, n-C14:0) (periplasm)
   H2O + Phosphatidylglycerol (ditetradecanoyl, n-C14:0) -> 1-Acyl-sn-glycero-3-phosphoglycerol (n-C14:0) + H+ + Tetradecanoate (n-C14:0)  (periplasm)
   Genes: WP_088529620.1

107. Lysophospholipase L1 (2-acylglycerophosphoglycerol, n-C14:0) (periplasm)
   1-Acyl-sn-glycero-3-phosphoglycerol (n-C14:0) + H2O -> Glycerophosphoglycerol + H+ + Tetradecanoate (n-C14:0)  (periplasm)
   Genes: WP_088532716.1

108. Phosphatidylglycerol phosphate phosphatase (periplasm, n-C14:1)
   H2O + Phosphatidylglycerophosphate (ditetradec-7-enoyl, n-C14:1) -> Phosphatidylglycerol (ditetradec-7-enoyl, n-C14:1) + Phosphate  (periplasm)

109. Phospholipase A1 (phosphatidylglycerol, n-C14:1) (periplasm)
   H2O + Phosphatidylglycerol (ditetradec-7-enoyl, n-C14:1) -> 2-Acyl-sn-glycero-3-phosphoglycerol (n-C14:1) + H+ + Tetradecenoate (n-C14:1)  (periplasm)
   Genes: WP_088529620.1

110. Phospholipase A2 (phosphatidylglycerol, n-C14:1) (periplasm)
   H2O + Phosphatidylglycerol (ditetradec-7-enoyl, n-C14:1) -> 1-Acyl-sn-glycero-3-phosphoglycerol (n-C14:1) + H+ + Tetradecenoate (n-C14:1)  (periplasm)
   Genes: WP_088529620.1

111. Lysophospholipase L1 (2-acylglycerophosphoglycerol, n-C14:1) (periplasm)
   1-Acyl-sn-glycero-3-phosphoglycerol (n-C14:1) + H2O -> Glycerophosphoglycerol + H+ + Tetradecenoate (n-C14:1)  (periplasm)
   Genes: WP_088532716.1

112. Phosphatidylglycerol phosphate phosphatase (periplasm, n-C16:0), EC 3.1.3.27
   H2O + Phosphatidylglycerophosphate (dihexadecanoyl, n-C16:0) -> Phosphatidylglycerol (dihexadecanoyl, n-C16:0) + Phosphate  (periplasm)
   Genes: WP_088529951.1

113. Phospholipase A1 (phosphatidylglycerol, n-C16:0) (periplasm)
   H2O + Phosphatidylglycerol (dihexadecanoyl, n-C16:0) -> 2-Acyl-sn-glycero-3-phosphoglycerol (n-C16:0) + H+ + Hexadecanoate (n-C16:0)  (periplasm)
   Genes: WP_088529620.1

114. Phospholipase A2 (phosphatidylglycerol, n-C16:0) (periplasm)
   H2O + Phosphatidylglycerol (dihexadecanoyl, n-C16:0) -> 1-Acyl-sn-glycero-3-phosphoglycerol (n-C16:0) + H+ + Hexadecanoate (n-C16:0)  (periplasm)
   Genes: WP_088529620.1

115. Lysophospholipase L1 (2-acylglycerophosphoglycerol, n-C16:0) (periplasm)
   1-Acyl-sn-glycero-3-phosphoglycerol (n-C16:0) + H2O -> Glycerophosphoglycerol + H+ + Hexadecanoate (n-C16:0)  (periplasm)
   Genes: WP_088532716.1

116. Phosphatidylglycerol phosphate phosphatase (periplasm, n-C16:1), EC 3.1.3.27
   H2O + Phosphatidylglycerophosphate (dihexadec-9-enoyl, n-C16:1) -> Phosphatidylglycerol (dihexadec-9-enoyl, n-C16:1) + Phosphate  (periplasm)
   Genes: WP_088529951.1

117. Phospholipase A1 (phosphatidylglycerol, n-C16:1) (periplasm)
   H2O + Phosphatidylglycerol (dihexadec-9-enoyl, n-C16:1) -> 2-Acyl-sn-glycero-3-phosphoglycerol (n-C16:1) + H+ + Hexadecenoate (n-C16:1)  (periplasm)
   Genes: WP_088529620.1

118. Phospholipase A2 (phosphatidylglycerol, n-C16:1) (periplasm)
   H2O + Phosphatidylglycerol (dihexadec-9-enoyl, n-C16:1) -> 1-Acyl-sn-glycero-3-phosphoglycerol (n-C16:1) + H+ + Hexadecenoate (n-C16:1)  (periplasm)
   Genes: WP_088529620.1

119. Lysophospholipase L1 (2-acylglycerophosphoglycerol, n-C16:1) (periplasm)
   1-Acyl-sn-glycero-3-phosphoglycerol (n-C16:1) + H2O -> Glycerophosphoglycerol + H+ + Hexadecenoate (n-C16:1)  (periplasm)
   Genes: WP_088532716.1

120. Phosphatidylglycerol phosphate phosphatase (periplasm, n-C18:0), EC 3.1.3.27
   H2O + Phosphatidylglycerophosphate (dioctadecanoyl, n-C18:0) -> Phosphatidylglycerol (dioctadecanoyl, n-C18:0) + Phosphate  (periplasm)
   Genes: WP_088529951.1

121. Phospholipase A1 (phosphatidylglycerol, n-C18:0) (periplasm)
   H2O + Phosphatidylglycerol (dioctadecanoyl, n-C18:0) -> 2-Acyl-sn-glycero-3-phosphoglycerol (n-C18:0) + H+ + Octadecanoate (n-C18:0)  (periplasm)
   Genes: WP_088529620.1

122. Phospholipase A2 (phosphatidylglycerol, n-C18:0) (periplasm)
   H2O + Phosphatidylglycerol (dioctadecanoyl, n-C18:0) -> 1-Acyl-sn-glycero-3-phosphoglycerol (n-C18:0) + H+ + Octadecanoate (n-C18:0)  (periplasm)
   Genes: WP_088529620.1

123. Lysophospholipase L1 (2-acylglycerophosphoglycerol, n-C18:0) (periplasm)
   1-Acyl-sn-glycero-3-phosphoglycerol (n-C18:0) + H2O -> Glycerophosphoglycerol + H+ + Octadecanoate (n-C18:0)  (periplasm)
   Genes: WP_088532716.1

124. Phosphatidylglycerol phosphate phosphatase (periplasm, n-C18:1), EC 3.1.3.27
   H2O + Phosphatidylglycerophosphate (dioctadec-11-enoyl, n-C18:1) -> Phosphatidylglycerol (dioctadec-11-enoyl, n-C18:1) + Phosphate  (periplasm)
   Genes: WP_088529951.1

125. Phospholipase A1 (phosphatidylglycerol, n-C18:1) (periplasm)
   H2O + Phosphatidylglycerol (dioctadec-11-enoyl, n-C18:1) -> 2-Acyl-sn-glycero-3-phosphoglycerol (n-C18:1) + H+ + Octadecenoate (n-C18:1)  (periplasm)
   Genes: WP_088529620.1

126. Phospholipase A2 (phosphatidylglycerol, n-C18:1) (periplasm)
   H2O + Phosphatidylglycerol (dioctadec-11-enoyl, n-C18:1) -> 1-Acyl-sn-glycero-3-phosphoglycerol (n-C18:1) + H+ + Octadecenoate (n-C18:1)  (periplasm)
   Genes: WP_088529620.1

127. Lysophospholipase L1 (2-acylglycerophosphoglycerol, n-C18:1) (periplasm)
   1-Acyl-sn-glycero-3-phosphoglycerol (n-C18:1) + H2O -> Glycerophosphoglycerol + H+ + Octadecenoate (n-C18:1)  (periplasm)
   Genes: WP_088532716.1

128. Phospholipase A1 (phosphatidate, n-C12:0) (periplasm), EC 3.1.1.32
   H2O + 1,2-didodecanoyl-sn-glycerol 3-phosphate -> 2-dodecanoyl-sn-glycerol 3-phosphate + Dodecanoate (n-C12:0)  (periplasm)
   Genes: WP_088529620.1

129. Phospholipase A1 (phosphatidate, n-C14:0) (periplasm), EC 3.1.1.32
   H2O + 1,2-ditetradecanoyl-sn-glycerol 3-phosphate -> 2-tetradecanoyl-sn-glycerol 3-phosphate + Tetradecanoate (n-C14:0)  (periplasm)
   Genes: WP_088529620.1

130. Phospholipase A1 (phosphatidate, n-C14:1) (periplasm), EC 3.1.1.32
   H2O + 1,2-ditetradec-7-enoyl-sn-glycerol 3-phosphate -> 2-tetradec-7-enoyl-sn-glycerol 3-phosphate + Tetradecenoate (n-C14:1)  (periplasm)
   Genes: WP_088529620.1

131. Phospholipase A1 (phosphatidate, n-C16:0) (periplasm), EC 3.1.1.32
   H2O + 1,2-dihexadecanoyl-sn-glycerol 3-phosphate -> 2-hexadecanoyl-sn-glycerol 3-phosphate + Hexadecanoate (n-C16:0)  (periplasm)
   Genes: WP_088529620.1

132. Phospholipase A1 (phosphatidate, n-C16:1) (periplasm)
   H2O + 1,2-dihexadec-9-enoyl-sn-glycerol 3-phosphate -> 2-hexadec-9-enoyl-sn-glycerol 3-phosphate + Hexadecenoate (n-C16:1)  (periplasm)
   Genes: WP_088529620.1

133. Phospholipase A1 (phosphatidate, n-C18:0) (periplasm), EC 3.1.1.32
   H2O + 1,2-dioctadecanoyl-sn-glycerol 3-phosphate -> 2-octadecanoyl-sn-glycerol 3-phosphate + Octadecanoate (n-C18:0)  (periplasm)
   Genes: WP_088529620.1

134. Phospholipase A1 (phosphatidate, n-C18:1) (periplasm)
   H2O + 1,2-dioctadec-11-enoyl-sn-glycerol 3-phosphate -> 2-octadec-11-enoyl-sn-glycerol 3-phosphate + Octadecenoate (n-C18:1)  (periplasm)
   Genes: WP_088529620.1

135. Phospholipase A1 (phosphatidylethanolamine, n-C12:0) (periplasm)
   H2O + Phosphatidylethanolamine (didodecanoyl, n-C12:0) -> 2-Acyl-sn-glycero-3-phosphoethanolamine (n-C12:0) + Dodecanoate (n-C12:0) + H+  (periplasm)
   Genes: WP_088529620.1

136. Phospholipase A1 (phosphatidylethanolamine, n-C14:0) (periplasm)
   H2O + Phosphatidylethanolamine (ditetradecanoyl, n-C14:0) -> 2-Acyl-sn-glycero-3-phosphoethanolamine (n-C14:0) + H+ + Tetradecanoate (n-C14:0)  (periplasm)
   Genes: WP_088529620.1

137. Phospholipase A1 (phosphatidylethanolamine, n-C14:1) (periplasm)
   H2O + Phosphatidylethanolamine (ditetradec-7-enoyl, n-C14:1) -> 2-Acyl-sn-glycero-3-phosphoethanolamine (n-C14:1) + H+ + Tetradecenoate (n-C14:1)  (periplasm)
   Genes: WP_088529620.1

138. Phospholipase A1 (phosphatidylethanolamine, n-C16:0) (periplasm), EC 3.1.1.32
   H2O + Phosphatidylethanolamine (dihexadecanoyl, n-C16:0) -> 2-Acyl-sn-glycero-3-phosphoethanolamine (n-C16:0) + H+ + Hexadecanoate (n-C16:0)  (periplasm)
   Genes: WP_088529620.1

139. Phospholipase A1 (phosphatidylethanolamine, n-C16:1) (periplasm)
   H2O + Phosphatidylethanolamine (dihexadec-9enoyl, n-C16:1) -> 2-Acyl-sn-glycero-3-phosphoethanolamine (n-C16:1) + H+ + Hexadecenoate (n-C16:1)  (periplasm)
   Genes: WP_088529620.1

140. Phospholipase A1 (phosphatidylethanolamine, n-C18:0) (periplasm), EC 3.1.1.32
   H2O + Phosphatidylethanolamine (dioctadecanoyl, n-C18:0) -> 2-Acyl-sn-glycero-3-phosphoethanolamine (n-C18:0) + H+ + Octadecanoate (n-C18:0)  (periplasm)
   Genes: WP_088529620.1

141. Phospholipase A1 (phosphatidylethanolamine, n-C18:1) (periplasm)
   H2O + Phosphatidylethanolamine (dioctadec-11-enoyl, n-C18:1) -> 2-Acyl-sn-glycero-3-phosphoethanolamine (n-C18:1) + H+ + Octadecenoate (n-C18:1)  (periplasm)
   Genes: WP_088529620.1

142. Phospholipase A2 (phosphatidate, n-C12:0) (periplasm), EC 3.1.1.4
   H2O + 1,2-didodecanoyl-sn-glycerol 3-phosphate -> 1-dodecanoyl-sn-glycerol 3-phosphate + Dodecanoate (n-C12:0) + H+  (periplasm)
   Genes: WP_088529620.1

143. Lysophospholipase L1 (2-acylglycerophosphotidate, n-C12:0) (periplasm), EC 3.1.1.5
   1-dodecanoyl-sn-glycerol 3-phosphate + H2O -> Dodecanoate (n-C12:0) + Glycerol 3-phosphate + H+  (periplasm)
   Genes: WP_088532716.1

144. Phospholipase A2 (phosphatidate, n-C14:0) (periplasm), EC 3.1.1.4
   H2O + 1,2-ditetradecanoyl-sn-glycerol 3-phosphate -> 1-tetradecanoyl-sn-glycerol 3-phosphate + H+ + Tetradecanoate (n-C14:0)  (periplasm)
   Genes: WP_088529620.1

145. Lysophospholipase L1 (2-acylglycerophosphotidate, n-C14:0) (periplasm), EC 3.1.1.5
   1-tetradecanoyl-sn-glycerol 3-phosphate + H2O -> Glycerol 3-phosphate + H+ + Tetradecanoate (n-C14:0)  (periplasm)
   Genes: WP_088532716.1

146. Phospholipase A2 (phosphatidate, n-C14:1) (periplasm), EC 3.1.1.4
   H2O + 1,2-ditetradec-7-enoyl-sn-glycerol 3-phosphate -> 1-tetradec-7-enoyl-sn-glycerol 3-phosphate + H+ + Tetradecenoate (n-C14:1)  (periplasm)
   Genes: WP_088529620.1

147. Lysophospholipase L1 (2-acylglycerophosphotidate, n-C14:1) (periplasm), EC 3.1.1.5
   1-tetradec-7-enoyl-sn-glycerol 3-phosphate + H2O -> Glycerol 3-phosphate + H+ + Tetradecenoate (n-C14:1)  (periplasm)
   Genes: WP_088532716.1

148. Phospholipase A2 (phosphatidate, n-C16:0) (periplasm), EC 3.1.1.4
   H2O + 1,2-dihexadecanoyl-sn-glycerol 3-phosphate -> 1-hexadecanoyl-sn-glycerol 3-phosphate + H+ + Hexadecanoate (n-C16:0)  (periplasm)
   Genes: WP_088529620.1

149. Lysophospholipase L1 (2-acylglycerophosphotidate, n-C16:0) (periplasm), EC 3.1.1.5
   1-hexadecanoyl-sn-glycerol 3-phosphate + H2O -> Glycerol 3-phosphate + H+ + Hexadecanoate (n-C16:0)  (periplasm)
   Genes: WP_088532716.1

150. Phospholipase A2 (phosphatidate, n-C16:1) (periplasm)
   H2O + 1,2-dihexadec-9-enoyl-sn-glycerol 3-phosphate -> 1-hexadec-9-enoyl-sn-glycerol 3-phosphate + H+ + Hexadecenoate (n-C16:1)  (periplasm)
   Genes: WP_088529620.1

151. Lysophospholipase L1 (2-acylglycerophosphotidate, n-C16:1) (periplasm)
   1-hexadec-9-enoyl-sn-glycerol 3-phosphate + H2O -> Glycerol 3-phosphate + H+ + Hexadecenoate (n-C16:1)  (periplasm)
   Genes: WP_088532716.1

152. Phospholipase A2 (phosphatidate, n-C18:0) (periplasm), EC 3.1.1.4
   H2O + 1,2-dioctadecanoyl-sn-glycerol 3-phosphate -> 1-octadecanoyl-sn-glycerol 3-phosphate + H+ + Octadecanoate (n-C18:0)  (periplasm)
   Genes: WP_088529620.1

153. Lysophospholipase L1 (2-acylglycerophosphotidate, n-C18:0) (periplasm), EC 3.1.1.5
   1-octadecanoyl-sn-glycerol 3-phosphate + H2O -> Glycerol 3-phosphate + H+ + Octadecanoate (n-C18:0)  (periplasm)
   Genes: WP_088532716.1

154. Phospholipase A2 (phosphatidate, n-C18:1) (periplasm)
   H2O + 1,2-dioctadec-11-enoyl-sn-glycerol 3-phosphate -> 1-octadec-11-enoyl-sn-glycerol 3-phosphate + H+ + Octadecenoate (n-C18:1)  (periplasm)
   Genes: WP_088529620.1

155. Lysophospholipase L1 (2-acylglycerophosphotidate, n-C18:1) (periplasm)
   1-octadec-11-enoyl-sn-glycerol 3-phosphate + H2O -> Glycerol 3-phosphate + H+ + Octadecenoate (n-C18:1)  (periplasm)
   Genes: WP_088532716.1

156. Phospholipase A2 (phosphatidylethanolamine, n-C12:0) (periplasm)
   H2O + Phosphatidylethanolamine (didodecanoyl, n-C12:0) -> 1-Acyl-sn-glycero-3-phosphoethanolamine (n-C12:0) + Dodecanoate (n-C12:0) + H+  (periplasm)
   Genes: WP_088529620.1

157. Lysophospholipase L1 (2-acylglycerophosphoethanolamine, n-C12:0) (periplasm)
   1-Acyl-sn-glycero-3-phosphoethanolamine (n-C12:0) + H2O -> Dodecanoate (n-C12:0) + Sn-Glycero-3-phosphoethanolamine + H+  (periplasm)
   Genes: WP_088532716.1

158. Phospholipase A2 (phosphatidylethanolamine, n-C14:0) (periplasm)
   H2O + Phosphatidylethanolamine (ditetradecanoyl, n-C14:0) -> 1-Acyl-sn-glycero-3-phosphoethanolamine (n-C14:0) + H+ + Tetradecanoate (n-C14:0)  (periplasm)
   Genes: WP_088529620.1

159. Lysophospholipase L1 (2-acylglycerophosphoethanolamine, n-C14:0) (periplasm)
   1-Acyl-sn-glycero-3-phosphoethanolamine (n-C14:0) + H2O -> Sn-Glycero-3-phosphoethanolamine + H+ + Tetradecanoate (n-C14:0)  (periplasm)
   Genes: WP_088532716.1

160. Phospholipase A2 (phosphatidylethanolamine, n-C14:1) (periplasm)
   H2O + Phosphatidylethanolamine (ditetradec-7-enoyl, n-C14:1) -> 1-Acyl-sn-glycero-3-phosphoethanolamine (n-C14:1) + H+ + Tetradecenoate (n-C14:1)  (periplasm)
   Genes: WP_088529620.1

161. Lysophospholipase L1 (2-acylglycerophosphoethanolamine, n-C14:1) (periplasm)
   1-Acyl-sn-glycero-3-phosphoethanolamine (n-C14:1) + H2O -> Sn-Glycero-3-phosphoethanolamine + H+ + Tetradecenoate (n-C14:1)  (periplasm)
   Genes: WP_088532716.1

162. Phospholipase A2 (phosphatidylethanolamine, n-C16:0) (periplasm)
   H2O + Phosphatidylethanolamine (dihexadecanoyl, n-C16:0) -> 1-Acyl-sn-glycero-3-phosphoethanolamine (n-C16:0) + H+ + Hexadecanoate (n-C16:0)  (periplasm)
   Genes: WP_088529620.1

163. Lysophospholipase L1 (2-acylglycerophosphoethanolamine, n-C16:0) (periplasm)
   1-Acyl-sn-glycero-3-phosphoethanolamine (n-C16:0) + H2O -> Sn-Glycero-3-phosphoethanolamine + H+ + Hexadecanoate (n-C16:0)  (periplasm)
   Genes: WP_088532716.1

164. Phospholipase A2 (phosphatidylethanolamine, n-C16:1) (periplasm)
   H2O + Phosphatidylethanolamine (dihexadec-9enoyl, n-C16:1) -> 1-Acyl-sn-glycero-3-phosphoethanolamine (n-C16:1) + H+ + Hexadecenoate (n-C16:1)  (periplasm)
   Genes: WP_088529620.1

165. Lysophospholipase L1 (2-acylglycerophosphoethanolamine, n-C16:1) (periplasm)
   1-Acyl-sn-glycero-3-phosphoethanolamine (n-C16:1) + H2O -> Sn-Glycero-3-phosphoethanolamine + H+ + Hexadecenoate (n-C16:1)  (periplasm)
   Genes: WP_088532716.1

166. Phospholipase A2 (phosphatidylethanolamine, n-C18:0) (periplasm)
   H2O + Phosphatidylethanolamine (dioctadecanoyl, n-C18:0) -> 1-Acyl-sn-glycero-3-phosphoethanolamine (n-C18:0) + H+ + Octadecanoate (n-C18:0)  (periplasm)
   Genes: WP_088529620.1

167. Lysophospholipase L1 (2-acylglycerophosphoethanolamine, n-C18:0) (periplasm)
   1-Acyl-sn-glycero-3-phosphoethanolamine (n-C18:0) + H2O -> Sn-Glycero-3-phosphoethanolamine + H+ + Octadecanoate (n-C18:0)  (periplasm)
   Genes: WP_088532716.1

168. Phospholipase A2 (phosphatidylethanolamine, n-C18:1) (periplasm)
   H2O + Phosphatidylethanolamine (dioctadec-11-enoyl, n-C18:1) -> 1-Acyl-sn-glycero-3-phosphoethanolamine (n-C18:1) + H+ + Octadecenoate (n-C18:1)  (periplasm)
   Genes: WP_088529620.1

169. Lysophospholipase L1 (2-acylglycerophosphoethanolamine, n-C18:1) (periplasm)
   1-Acyl-sn-glycero-3-phosphoethanolamine (n-C18:1) + H2O -> Sn-Glycero-3-phosphoethanolamine + H+ + Octadecenoate (n-C18:1)  (periplasm)
   Genes: WP_088532716.1